A KEGG organism pathway
Organism: Suncus etruscus (white-toothed pygmy shrew) (Eukaryotes > Animals > Mammals > Eulipotyphla)
Derived from the reference map by orthology, which does not show that the pathway is active here.

Interactions and regulation (reference wiring, genes placed by orthology)
* Key: -> activation, -| inhibition, => induced expression, =| repressed expression, --- binding, -+- dissociation, ..> indirect effect, -/- lost interaction, ... state change.
* GSK3B -/- CTNNB1
* CTNNB1 -> TCF7 group (TCF7, TCF7L1, TCF7L2, LEF1)
* TCF7 group => BIRC5; MYC; CCND1
* KRAS -> PIK3CD group (PIK3CD, PIK3CB, PIK3CA, PIK3R1, PIK3R3, PIK3R2); BRAF/RAF1/ARAF; RALGDS
* PIK3CD group -> AKT3/AKT2/AKT1
* AKT3/AKT2/AKT1 phosphorylates GSK3B, BAD and CASP9
* BRAF/RAF1/ARAF phosphorylates MAP2K1/MAP2K2
* MAP2K1/MAP2K2 phosphorylates MAPK3/MAPK1
* MAPK3/MAPK1 phosphorylates JUN, FOS and MYC
* MYC => CCND1
* FOS => CCND1
* JUN => CCND1
* RALGDS -> RALA/RALB
* RALA/RALB -> RAC1 group (RAC1, RAC2, RAC3, RHOA)
* RAC1 group -> MAPK9/MAPK10/MAPK8
* the complex of TGFBR1 + TGFBR2 -/- SMAD2/SMAD3
* SMAD2/SMAD3 --- SMAD4
* the complex of CASP9 + APPL1 -/- 126006887 [CASP3]/126007206 [CASP3]/126007207 [CASP3]
* BAX -| BCL2
* EGF -> EGFR
* EGFR -> GRB2
* EGFR -> PIK3CD group (indirect effect)
* GRB2 -> SOS2/SOS1
* SOS2/SOS1 -> HRAS/KRAS/NRAS
* HRAS/KRAS/NRAS -> BRAF/RAF1/ARAF
* BRAF/RAF1/ARAF -> MAP2K1/MAP2K2 (phosphorylation)
* MAP2K1/MAP2K2 -> MAPK3/MAPK1 (phosphorylation)
* PIK3CD group -> Phosphatidylinositol-3,4,5-trisphosphate
* Phosphatidylinositol-3,4,5-trisphosphate -> AKT3/AKT2/AKT1
* AKT3/AKT2/AKT1 -> MTOR
* MTOR -> RPS6KB1/RPS6KB2
* PMAIP1 -| BCL2
* BCL2L11 -| BCL2
* BAD -| BCL2
* BBC3 -| BCL2
* TP53 -/- CDKN1A; GADD45G/GADD45A/GADD45B; BAX; BAK1; DDB2; POLK
* TGFA -> EGFR
* EREG -> EGFR
* AREG -> EGFR

Genes
* PIK3CD (126011501): phosphatidylinositol 4,5-bisphosphate 3-kinase catalytic subunit delta isoform [K00922; EC 2.7.1.153]
* PIK3CB (126012035): phosphatidylinositol 4,5-bisphosphate 3-kinase catalytic subunit beta isoform [K00922; EC 2.7.1.153]
* PIK3CA (126012036): phosphatidylinositol 4,5-bisphosphate 3-kinase catalytic subunit alpha isoform [K00922; EC 2.7.1.153]
* APC (126012206): adenomatous polyposis coli protein isoform X1 [K02085]
* APC2 (126029610): adenomatous polyposis coli protein 2 isoform X1 [K02085]
* CTNNB1 (126020938): catenin beta-1 [K02105]
* AXIN1 (126000852): LOW QUALITY PROTEIN: axin-1 [K02157]
* BAD (126017861): bcl2-associated agonist of cell death [K02158]
* BAX (126027215): apoptosis regulator BAX isoform X1 [K02159]
* BCL2 (126020600): apoptosis regulator Bcl-2 [K02161]
* 126006887: caspase-3-like [K02187; EC 3.4.22.56]
* 126007206: caspase-3-like [K02187; EC 3.4.22.56]
* 126007207: caspase-3-like [K02187; EC 3.4.22.56]
* TCF7 (126027752): LOW QUALITY PROTEIN: transcription factor 7 [K02620]
* PIK3R1 (126001552): LOW QUALITY PROTEIN: phosphatidylinositol 3-kinase regulatory subunit alpha [K02649]
* PIK3R3 (126011086): phosphatidylinositol 3-kinase regulatory subunit gamma isoform X1 [K02649]
* PIK3R2 (126030200): phosphatidylinositol 3-kinase regulatory subunit beta [K02649]
* HRAS (126019084): GTPase HRas [K02833]
* GSK3B (126026205): glycogen synthase kinase-3 beta isoform X1 [K03083; EC 2.7.11.26]
* SOS2 (125999018): son of sevenless homolog 2 [K03099]
* SOS1 (126023864): son of sevenless homolog 1 isoform X1 [K03099]
* POLK (126001478): DNA polymerase kappa [K03511; EC 2.7.7.7]
* EGF (126027570): pro-epidermal growth factor [K04357]
* EGFR (126013961): epidermal growth factor receptor [K04361; EC 2.7.10.1]
* GRB2 (126003551): growth factor receptor-bound protein 2 [K04364]
* BRAF (126010754): serine/threonine-protein kinase B-raf isoform X1 [K04365; EC 2.7.11.1]
* RAF1 (125998044): RAF proto-oncogene serine/threonine-protein kinase isoform X1 [K04366; EC 2.7.11.1]
* MAP2K1 (126021920): dual specificity mitogen-activated protein kinase kinase 1 [K04368; EC 2.7.12.2]
* MAP2K2 (126029670): dual specificity mitogen-activated protein kinase kinase 2 [K04369; EC 2.7.12.2]
* MAPK3 (126029893): mitogen-activated protein kinase 3 [K04371; EC 2.7.11.24]
* MAPK1 (126033704): mitogen-activated protein kinase 1 [K04371; EC 2.7.11.24]
* MYC (125997181): myc proto-oncogene protein [K04377]
* FOS (126004042): protein c-Fos [K04379]
* AXIN2 (126020238): axin-2 [K04385]
* TGFBR2 (125997897): TGF-beta receptor type-2 [K04388; EC 2.7.11.30]
* RAC1 (126030488): ras-related C3 botulinum toxin substrate 1 isoform X1 [K04392]
* CASP9 (126006575): caspase-9 [K04399; EC 3.4.22.62]
* GADD45G (126003398): growth arrest and DNA damage-inducible protein GADD45 gamma [K04402]
* GADD45A (126010817): growth arrest and DNA damage-inducible protein GADD45 alpha [K04402]
* GADD45B (126031185): growth arrest and DNA damage-inducible protein GADD45 beta [K04402]
* MAPK9 (126015663): mitogen-activated protein kinase 9 isoform X1 [K04440; EC 2.7.11.24]
* MAPK10 (126032054): mitogen-activated protein kinase 10 isoform X1 [K04440; EC 2.7.11.24]
* MAPK8 (126033690): mitogen-activated protein kinase 8 isoform X1 [K04440; EC 2.7.11.24]
* JUN (126010979): transcription factor Jun [K04448]
* TP53 (125998025): LOW QUALITY PROTEIN: cellular tumor antigen p53 [K04451]
* AKT3 (126013417): RAC-gamma serine/threonine-protein kinase isoform X1 [K04456; EC 2.7.11.1]
* AKT2 (126028133): RAC-beta serine/threonine-protein kinase [K04456; EC 2.7.11.1]
* AKT1 (126033346): RAC-alpha serine/threonine-protein kinase [K04456; EC 2.7.11.1]
* TCF7L1 (126024487): transcription factor 7-like 1 [K04490]
* TCF7L2 (125994905): transcription factor 7-like 2 isoform X1 [K04491]
* LEF1 (126027890): lymphoid enhancer-binding factor 1 isoform X1 [K04492]
* SMAD2 (126020080): mothers against decapentaplegic homolog 2 [K04500]
* SMAD4 (126020077): mothers against decapentaplegic homolog 4 [K04501]
* CCND1 (126019074): G1/S-specific cyclin-D1 [K04503]
* RHOA (126014129): LOW QUALITY PROTEIN: transforming protein RhoA [K04513]
* TGFBR1 (126003919): TGF-beta receptor type-1 [K04674; EC 2.7.11.30]
* RPS6KB1 (126006378): ribosomal protein S6 kinase beta-1 [K04688; EC 2.7.11.1]
* RPS6KB2 (126019034): ribosomal protein S6 kinase beta-2 isoform X1 [K04688; EC 2.7.11.1]
* CDKN1A (125996497): cyclin-dependent kinase inhibitor 1 [K06625]
* MTOR (126011494): serine/threonine-protein kinase mTOR [K07203; EC 2.7.11.1]
* KRAS (126022823): GTPase KRas isoform X1 [K07827]
* NRAS (125997372): GTPase NRas [K07828]
* RALA (126020426): ras-related protein Ral-A [K07834]
* RALB (126008878): ras-related protein Ral-B [K07835]
* RAC2 (126006381): ras-related C3 botulinum toxin substrate 2 [K07860]
* RAC3 (126013731): ras-related C3 botulinum toxin substrate 3 [K07861]
* BIRC5 (126013791): baculoviral IAP repeat-containing protein 5 [K08731]
* RALGDS (126009524): ral guanine nucleotide dissociation stimulator isoform X1 [K08732]
* APPL1 (126013203): DCC-interacting protein 13-alpha isoform X1 [K08733]
* MLH1 (125998172): DNA mismatch repair protein MLH1 [K08734]
* MSH2 (126023922): DNA mismatch repair protein MSH2 [K08735]
* MSH3 (125997707): DNA mismatch repair protein MSH3 [K08736]
* MSH6 (126023918): DNA mismatch repair protein MSH6 [K08737]
* 126002106: cytochrome c [K08738]
* 126009755: cytochrome c [K08738]
* 126013516: cytochrome c [K08738]
* 126015739: cytochrome c [K08738]
* 126016071: cytochrome c [K08738]
* 126020038: cytochrome c [K08738]
* 126020042: cytochrome c [K08738]
* 126024011: cytochrome c [K08738]
* 126031102: cytochrome c [K08738]
* TGFA (126024677): protransforming growth factor alpha [K08774]
* ARAF (125999333): serine/threonine-protein kinase A-Raf [K08845; EC 2.7.11.1]
* AREG (126032638): amphiregulin [K09782]
* EREG (126032182): proepiregulin [K09784]
* PMAIP1 (126020801): phorbol-12-myristate-13-acetate-induced protein 1 [K10131]
* BBC3 (126028261): bcl-2-binding component 3 [K10132]
* DDB2 (126017658): DNA damage-binding protein 2 [K10140]
* TGFB1 (126028183): transforming growth factor beta-1 proprotein [K13375]
* TGFB2 (126003348): transforming growth factor beta-2 proprotein isoform X1 [K13376]
* TGFB3 (126004037): transforming growth factor beta-3 proprotein isoform X1 [K13377]
* BAK1 (125996343): bcl-2 homologous antagonist/killer [K14021]
* BCL2L11 (126023999): bcl-2-like protein 11 [K16341]
* SMAD3 (126015505): mothers against decapentaplegic homolog 3 [K23605]

Name of this pathway: Colorectal cancer - Suncus etruscus (white-toothed pygmy shrew)
KEGG pathway setr05210
Class: Human Diseases > Cancer: specific types
